Organism: Aspergillus pseudotamarii. Proteins placed by automatic annotation (unreviewed entries).

Member: linoleate 8R-lipoxygenase (EC 1.13.11.60). Genes: BDV38DRAFT_274358 (A0A5N6SFA6)
  (9Z,12Z)-octadecadienoate + O2 = (8R,9Z,12Z)-8-hydroperoxyoctadeca-9,12-dienoate [RHEA:25395]
Other members. Genes: BDV38DRAFT_14514 (A0A5N6SA71), BDV38DRAFT_216231 (A0A5N6SED9), BDV38DRAFT_185223 (A0A5N6SFB9), BDV38DRAFT_258214 (A0A5N6SHX2), BDV38DRAFT_162864 (A0A5N6SIA6), BDV38DRAFT_90331 (A0A5N6SR59), BDV38DRAFT_117458 (A0A5N6SR63), BDV38DRAFT_248414 (A0A5N6SSV6), BDV38DRAFT_247585 (A0A5N6STS7), BDV38DRAFT_244395 (A0A5N6SY79), BDV38DRAFT_41660 (A0A5N6T1D5), BDV38DRAFT_240134 (A0A5N6T314), BDV38DRAFT_218997 (A0A5N6T3X9), BDV38DRAFT_236863 (A0A5N6T6T4), BDV38DRAFT_295042 (A0A5N6T723), BDV38DRAFT_234255 (A0A5N6T9E5), BDV38DRAFT_233517 (A0A5N6TB49)

Pathway: protein ubiquitination (protein modification) in Aspergillus pseudotamarii.
